One subsystem of EMBL GEMs Bradyrhizobium erythrophlei MT12, a genome-scale metabolic model of Bradyrhizobium erythrophlei MT12: 14 reactions and 12 genes.
The model file names no subsystems; reactions are grouped by the subsystem or pathway that their identifiers have in BiGG, VMH, KEGG or MetaCyc, so a group may be only a fragment of its pathway.

1. Alkaline phosphatase  Dihydroneopterin, EC 3.1.3.1
   2-Amino-4-hydroxy-6-(erythro-1,2,3-trihydroxypropyl)dihydropteridine triphosphate + 3 H2O -> Dihydroneopterin + 2 H+ + 3 Phosphate  (cytosol)
   Genes: WP_092121356.1

2. Glycolaldehyde dehydrogenase, EC 1.2.1.21
   Glycolaldehyde + H2O + NAD+ -> Glycolate + 2 H+ + NADH  (cytosol)
   Genes: WP_092123290.1 or WP_092123944.1

3. 2-amino-4-hydroxy-6-hydroxymethyldihydropteridine diphosphokinase
   ATP + 2 Amino 4 hydroxy 6 hydroxymethyl 7 8 dihydropteridine -> AMP + H+ + 2 Amino 4 hydroxy 6 hydroxymethyl 7 8 dihydropteridine diphosphate  (cytosol)
   Genes: WP_092125170.1

4. Dihydropteroate synthase, EC 2.5.1.15
   4-Aminobenzoate + 2 Amino 4 hydroxy 6 hydroxymethyl 7 8 dihydropteridine diphosphate -> Dihydropteroate + Diphosphate  (cytosol)
   Genes: WP_092125170.1 or WP_092127032.1

5. Methylenetetrahydrofolate dehydrogenase (NADP), EC 1.5.1.5
   5,10-Methylenetetrahydrofolate + NADP+ <-> 5,10-Methenyltetrahydrofolate + NADPH  (cytosol)
   Genes: WP_092121277.1

6. Methenyltetrahydrofolate cyclohydrolase, EC 3.5.4.9
   H2O + 5,10-Methenyltetrahydrofolate <-> 10-Formyltetrahydrofolate + H+  (cytosol)
   Genes: WP_092121277.1

7. Formyltetrahydrofolate deformylase, EC 3.5.1.10
   10-Formyltetrahydrofolate + H2O -> Formate + H+ + 5,6,7,8-Tetrahydrofolate  (cytosol)
   Genes: WP_092115504.1

8. Tetrahydrofolate aminomethyltransferase, EC 2.1.2.10
   H2O + 5,10-Methenyltetrahydrofolate -> 5-Formyltetrahydrofolate + H+  (cytosol)
   Genes: WP_092114730.1

9. 5 formethyltetrahydrofolate cyclo ligase, EC 6.3.3.2
   5-Formyltetrahydrofolate + ATP -> ADP + 5,10-Methenyltetrahydrofolate + Phosphate  (cytosol)
   Genes: WP_092123651.1

10. Methylenetetrahydrofolate dehydrogenase  NAD, EC 1.5.1.15
   5,10-Methylenetetrahydrofolate + NAD+ -> 5,10-Methenyltetrahydrofolate + NADH  (cytosol)
   Genes: WP_092115630.1

11. 5,10-methylenetetrahydrofolate reductase (NADH), EC 1.5.1.20
   2 H+ + 5,10-Methylenetetrahydrofolate + NADH -> 5-Methyltetrahydrofolate + NAD+  (cytosol)
   Genes: WP_092119088.1

12. 5,10-methylenetetrahydrofolate reductase (NADH), EC 1.5.1.20
   H+ + 5,10-Methylenetetrahydrofolate + NADH -> 5-Methyltetrahydrofolate + NAD+  (cytosol)
   Genes: WP_092119088.1

13. Dihydrofolate reductase
   7,8-Dihydrofolate + NADP+ <-> NADPH + Folate  (cytosol)

14. Folate reductase, EC 1.5.1.3
   NADPH + Folate -> 7,8-Dihydrofolate + NADP+  (cytosol)
   Genes: WP_092115853.1

Subsystem: Folate Metabolism